Organism: Durio zibethinus
Source: MapMan bin assignment (PLAZA 5.0)

Oleoyl-ACP thioesterase (3):
Duzib133G0677, Duzib211G0005, Duzib211G0367

Palmitoyl-ACP thioesterase (5):
Duzib084G0755, Duzib205G1121, Duzib150G1370, Duzib168G2125, Duzib187G1245

MapMan bin: Lipid metabolism > fatty acid biosynthesis > plastidial fatty acid synthase (ptFAS) system > termination of fatty acid chains
Identifier: 5.1.4.7
Parent bin: Lipid metabolism > fatty acid biosynthesis > plastidial fatty acid synthase (ptFAS) system
Child terms with annotated genes: Lipid metabolism > fatty acid biosynthesis > plastidial fatty acid synthase (ptFAS) system > termination of fatty acid chains > oleoyl-ACP thioesterase (FATA) (3); Lipid metabolism > fatty acid biosynthesis > plastidial fatty acid synthase (ptFAS) system > termination of fatty acid chains > palmitoyl-ACP thioesterase (FATB) (5)
